Pathway: Thiamine metabolism - Chromobacterium paludis
KEGG pathway chrm00730
Organism: Chromobacterium paludis (Prokaryotes > Bacteria > Betaproteobacteria > Chromobacterium)
Genes are placed on KEGG's reference pathway by orthology. The organism may not use every step.
Class: Metabolism > Metabolism of cofactors and vitamins

Thiamine biosynthesis, prokaryotes, AIR (+ DXP/tyrosine) => TMP/TPP (module M00127, partly present)
(1) Sulfur-carrier protein => Adenylyl-[sulfur-carrier protein]. Reaction R07459. No gene is listed for this step.
(2) Adenylyl-[sulfur-carrier protein] => Thiocarboxy-[sulfur-carrier protein]. Reaction R07461. No gene is listed for this step.
(3) New starting compound: L-Tyrosine => Iminoglycine. Reaction R10246. No gene is listed for this step.
(4) 1-Deoxy-D-xylulose 5-phosphate + Iminoglycine + Thiocarboxy-[sulfur-carrier protein] => 2-[(2R,5Z)-2-Carboxy-4-methylthiazol-5(2H)-ylidene]ethyl phosphate. 1-Deoxy-D-xylulose 5-phosphate + Iminoglycine + Thiocarboxy-[sulfur-carrier protein] <=> 2-[(2R,5Z)-2-Carboxy-4-methylthiazol-5(2H)-ylidene]ethyl phosphate + Sulfur-carrier protein + 2 H2O (R10247, EC 2.8.1.10). Catalysed by thiazole synthase: FYK34_13600.
(5) 2-[(2R,5Z)-2-Carboxy-4-methylthiazol-5(2H)-ylidene]ethyl phosphate => 2-(2-Carboxy-4-methylthiazol-5-yl)ethyl phosphate. Reaction R09977. No gene is listed for this step.
(6) New starting compound: Aminoimidazole ribotide => 4-Amino-2-methyl-5-(phosphooxymethyl)pyrimidine. Aminoimidazole ribotide + S-Adenosyl-L-methionine <=> 4-Amino-2-methyl-5-(phosphooxymethyl)pyrimidine + 5'-Deoxyadenosine + L-Methionine + Formate + CO (R03472, EC 4.1.99.17). Catalysed by phosphomethylpyrimidine synthase: thiC (FYK34_17245).
(7) 4-Amino-2-methyl-5-(phosphooxymethyl)pyrimidine => 4-Amino-5-hydroxymethyl-2-methylpyrimidine diphosphate. ATP + 4-Amino-2-methyl-5-(phosphooxymethyl)pyrimidine <=> ADP + 4-Amino-5-hydroxymethyl-2-methylpyrimidine diphosphate (R04509, EC 2.7.4.7). Catalysed by hydroxymethylpyrimidine/phosphomethylpyrimidine kinase: FYK34_17905.
(8) 4-Amino-5-hydroxymethyl-2-methylpyrimidine diphosphate + 2-(2-Carboxy-4-methylthiazol-5-yl)ethyl phosphate => Thiamin monophosphate. 4-Amino-5-hydroxymethyl-2-methylpyrimidine diphosphate + 2-(2-Carboxy-4-methylthiazol-5-yl)ethyl phosphate <=> Thiamin monophosphate + Diphosphate + CO2 (R10712, EC 2.5.1.3). Catalysed by thiamine-phosphate pyrophosphorylase: FYK34_17910.
(9) Thiamin monophosphate => Thiamin diphosphate. ATP + Thiamin monophosphate <=> ADP + Thiamin diphosphate (R00617, EC 2.7.4.16). Catalysed by thiamine-monophosphate kinase: thiL (FYK34_07225).

Thiamine salvage pathway, HMP/HET => TMP (module M00899, partly present)
(1) 5-(2-Hydroxyethyl)-4-methylthiazole => 4-Methyl-5-(2-phosphooxyethyl)thiazole. Reaction R04448. No gene is listed for this step.
(2) New starting compound: 4-Amino-5-hydroxymethyl-2-methylpyrimidine => 4-Amino-2-methyl-5-(phosphooxymethyl)pyrimidine. ATP + 4-Amino-5-hydroxymethyl-2-methylpyrimidine <=> ADP + 4-Amino-2-methyl-5-(phosphooxymethyl)pyrimidine (R03471, EC 2.7.1.49). Catalysed by hydroxymethylpyrimidine/phosphomethylpyrimidine kinase: FYK34_17905.
(3) 4-Amino-2-methyl-5-(phosphooxymethyl)pyrimidine => 4-Amino-5-hydroxymethyl-2-methylpyrimidine diphosphate. Reaction R04509 (FYK34_17905), as in step 7 of module M00127.
(4) 4-Amino-5-hydroxymethyl-2-methylpyrimidine diphosphate + 4-Methyl-5-(2-phosphooxyethyl)thiazole => Thiamin monophosphate. 4-Amino-5-hydroxymethyl-2-methylpyrimidine diphosphate + 4-Methyl-5-(2-phosphooxyethyl)thiazole <=> Diphosphate + Thiamin monophosphate (R03223, EC 2.5.1.3). Catalysed by thiamine-phosphate pyrophosphorylase: FYK34_17910.

Further reactions
Thiamin monophosphate => Thiamine. Thiamin monophosphate + H2O <=> Thiamine + Orthophosphate (R02135, EC 3.1.3.1, 3.1.3.100). Catalysed by alkaline phosphatase: FYK34_02755, FYK34_02760; ribosome biogenesis GTPase / thiamine phosphate phosphatase: rsgA (FYK34_07355), rsgA (FYK34_08210).
Thiamin diphosphate => Thiamin monophosphate. Thiamin diphosphate + H2O <=> Thiamin monophosphate + Orthophosphate (R00615, EC 3.6.1.-). Catalysed by ribosome biogenesis GTPase / thiamine phosphate phosphatase: rsgA.
Thiamin diphosphate => Thiamin triphosphate. Thiamin diphosphate + ADP <=> Thiamin triphosphate + AMP (R11319, EC 2.7.4.3). Catalysed by adenylate kinase: FYK34_11100.
D-Glyceraldehyde 3-phosphate + Pyruvate => 1-Deoxy-D-xylulose 5-phosphate. Pyruvate + D-Glyceraldehyde 3-phosphate <=> 1-Deoxy-D-xylulose 5-phosphate + CO2 (R05636, EC 2.2.1.7). Catalysed by 1-deoxy-D-xylulose-5-phosphate synthase: FYK34_05555.
[Enzyme]-cysteine + L-Cysteine => [Enzyme]-S-sulfanylcysteine. [Enzyme]-cysteine + L-Cysteine <=> [Enzyme]-S-sulfanylcysteine + L-Alanine (R07460, EC 2.8.1.7). Catalysed by cysteine desulfurase: FYK34_01100.
